Arginine and proline metabolism - Polynucleobacter necessarius
KEGG pathway pne00330
Organism: Polynucleobacter necessarius (Prokaryotes > Bacteria > Betaproteobacteria > Polynucleobacter)
Genes are placed on KEGG's reference pathway by orthology. The organism may not use every step.
Only part of this genome's gene assignments is listed here.
Class: Metabolism > Amino acid metabolism

Proline biosynthesis, glutamate => proline (module M00015, complete in this genome):
(1) L-Glutamate => L-Glutamyl 5-phosphate. ATP + L-Glutamate <=> ADP + L-Glutamyl 5-phosphate (R00239, EC 2.7.2.11). Catalysed by glutamate 5-kinase: Pnec_0215.
(2) L-Glutamyl 5-phosphate => L-Glutamate 5-semialdehyde. L-Glutamate 5-semialdehyde + Orthophosphate + NADP+ <=> L-Glutamyl 5-phosphate + NADPH + H+ (R03313, EC 1.2.1.41). Catalysed by glutamate-5-semialdehyde dehydrogenase: Pnec_0257.
(3) L-Glutamate 5-semialdehyde <=> (S)-1-Pyrroline-5-carboxylate. L-Glutamate 5-semialdehyde <=> (S)-1-Pyrroline-5-carboxylate + H2O (R03314). Non-enzymatic.
(4) (S)-1-Pyrroline-5-carboxylate <=> L-Proline. L-Proline + NADP+ <=> (S)-1-Pyrroline-5-carboxylate + NADPH + H+ (R01251, EC 1.5.1.2). Catalysed by pyrroline-5-carboxylate reductase: Pnec_1502.

Polyamine biosynthesis, arginine => agmatine => putrescine => spermidine (module M00133, partly present):
(1) L-Arginine => Agmatine. L-Arginine <=> Agmatine + CO2 (R00566, EC 4.1.1.19). Catalysed by arginine decarboxylase: Pnec_1204.
(2) Agmatine => Putrescine. Reaction R01157.
(3) New starting compound: S-Adenosyl-L-methionine => S-Adenosylmethioninamine. Reaction R00178.
(4) S-Adenosylmethioninamine + Putrescine => Spermidine. S-Adenosylmethioninamine + Putrescine <=> 5'-Methylthioadenosine + Spermidine (R01920, EC 2.5.1.16). Catalysed by spermidine synthase: Pnec_0901.

Further reactions:
* (S)-1-Pyrroline-5-carboxylate <=> L-Proline. L-Proline + NAD+ <=> (S)-1-Pyrroline-5-carboxylate + NADH + H+ (R01248, EC 1.5.1.2). Catalysed by pyrroline-5-carboxylate reductase: Pnec_1502.
* L-1-Pyrroline-3-hydroxy-5-carboxylate => Hydroxyproline. Hydroxyproline + NAD+ <=> L-1-Pyrroline-3-hydroxy-5-carboxylate + NADH + H+ (R03291, EC 1.5.1.2). Catalysed by pyrroline-5-carboxylate reductase: Pnec_1502.
* L-1-Pyrroline-3-hydroxy-5-carboxylate => Hydroxyproline. Hydroxyproline + NADP+ <=> L-1-Pyrroline-3-hydroxy-5-carboxylate + NADPH + H+ (R03293, EC 1.5.1.2). Catalysed by pyrroline-5-carboxylate reductase: Pnec_1502.

Modules complete in this genome:
* Proline biosynthesis, glutamate => proline (M00015)
